L-arginine biosynthesis I (via L-ornithine)

Organism: Dokdonia sp. MED134
Source: GCF_000152925Cyc (gene list; steps from MetaCyc) (computationally predicted pathway/genome database)

Reactions in order:
1. 2 ATP + L-glutamine + hydrogen carbonate + H2O => L-glutamate + carbamoyl phosphate + 2 ADP + phosphate + 2 H+ (EC 6.3.5.5; CARBPSYN-RXN)
[L-ornithine biosynthesis I]
2. acetyl-CoA + L-glutamate => N-acetyl-L-glutamate + coenzyme A + H+ (EC 2.3.1.1; N-ACETYLTRANSFER-RXN)
3. N-acetyl-L-glutamate + ATP => N-acetylglutamyl-phosphate + ADP (EC 2.7.2.8; ACETYLGLUTKIN-RXN)
4. H+ + N-acetylglutamyl-phosphate + NADPH => N-acetyl-L-glutamate 5-semialdehyde + NADP+ + phosphate (EC 1.2.1.38; N-ACETYLGLUTPREDUCT-RXN)
5. L-glutamate + N-acetyl-L-glutamate 5-semialdehyde <=> N-acetyl-L-ornithine + 2-oxoglutarate (EC 2.6.1.11; ACETYLORNTRANSAM-RXN)
6. N-acetyl-L-ornithine + H2O => L-ornithine + acetate (EC 3.5.1.16; ACETYLORNDEACET-RXN)
7. L-ornithine + carbamoyl phosphate <=> H+ + L-citrulline + phosphate (EC 2.1.3.3; ORNCARBAMTRANSFER-RXN)
   follows step 1
8. L-aspartate + L-citrulline + ATP => H+ + L-arginino-succinate + diphosphate + AMP (EC 6.3.4.5; ARGSUCCINSYN-RXN)
9. L-arginino-succinate => L-arginine + fumarate (EC 4.3.2.1; ARGSUCCINLYA-RXN)

Genes (9): MED134_RS11740, MED134_RS11775, MED134_RS03265, MED134_RS12375, MED134_RS11765, MED134_RS11745, MED134_RS11755, MED134_RS11770, MED134_RS08120

Identifier: ARGSYN-PWY
Pathway class: L-arginine Biosynthesis
Part of: superpathway of arginine and polyamine biosynthesis
Sub-pathways: L-ornithine biosynthesis I
Linked pathways: L-glutamate -> L-glutamate Biosynthesis; L-aspartate -> L-aspartate biosynthesis
Expected taxonomic range: Archaea; Viridiplantae; Bacteria
Key reactions: acetylornithine deacetylase; acetylornithine deacetylase
References: PMID 12633501, 3534538, 9829957, 16585758, 23434852, 10692366

Summary (from the reference record of this pathway):
General Background

Arginine biosynthesis is notable for its complexity and variability at the genetic level, and by its connection with several other pathways, such as pyrimidine and polyamine biosynthesis, and certain degradative pathways. The initial steps of the arginine biosynthetic pathways proceed via N-acetylated intermediates. The presumed reason for this is that the acetylation prevents the spontaneous cyclization of glutamate derivatives, which leads to proline biosynthesis, thus keeping the two pathways separate [PMID 12633501]. A variation of the pathway found in some archaebacteria and hyperthermophilic bacteria utilizes a dedicated carrier protein to protect the intermediates instead of acetylation.

Several alternative arginine biosynthetic pathways have evolved in bacteria:

In arginine biosynthesis I (via L-ornithine), which is not very common, the key intermediate N-acetyl-L-glutamate (NAG) is formed by the enzyme EC 2.3.1.1, amino-acid N-acetyltransferase. A second key intermediate downstream, N-acetyl-L-ornithine, is hydrolyzed by the enzyme EC 3.5.1.16, acetylornithine deacetylase, releasing acetate, and forming the arginine precursor L-ornithine.

In arginine biosynthesis II (acetyl cycle)), which is found in most of the prokaryotic and eukaryotic microbes investigated up to now, the two reactions mentioned above are linked: the acetyl group which is removed from N-acetyl-L-ornithine is recycled onto glutamate, regenerating N-acetyl-L-glutamate (NAG). This recycling is performed by the enzyme EC 2.3.1.35, glutamate N-acetyltransferase. This pathway is considered more evolved, since the overall reaction is energetically more favorable [PMID 3534538].

The variant arginine biosynthesis III (via N-acetyl-L-citrulline) is found in several eubacteria. While in the two pathways mentioned above N-acetyl-L-ornithine is deacetylate to L-ornithine, which is subsequntly transcarbamoylated to form L-citrulline, in this variant N-acetyl-L-ornithine is not deacetylated. Instead, it is transcarbamoylated directly by the enzyme EC 2.1.3.9, N-acetylornithine carbamoyltransferase, resulting in N-acetyl-L-citrulline. The enzyme acetylornithine deacetylase can accept N-acetyl-L-citrulline as a substrate, and deacetylates it into L-citrulline [PMID 16585758].

The variant arginine biosynthesis IV (archaebacteria), which has been described in the archaebacterium Sulfolobus acidocaldarius, involves early intermediates that are protected not by acetylation but by a carrier protein (the LysW [LysW L-2-aminoadipate carrier protein]), which participates in the biosynthesis of both L-arginine and L-leucine in these organsims [PMID 23434852].

About This Pathway

This linear variant of the arginine biosynthesis pathway has been reported from the Enterobacteriaceae [PMID 3534538], the Vibrionaceae [PMID 10692366], and the Gram-negative bacterium Myxococcus xanthus [PMID 9829957]. The pathway was also described in the archaeon Sulfolobus solfataricus [VandeCasteele90], but in most likelihood that organism possesses a different variant of the pathway (see arginine biosynthesis IV (archaebacteria)).

In this pathway glutamate is acetylated to N-acetyl-glutamate (NAG) by the enzyme NAG synthase, encoded by the argA gene. The acetyl donor for this reaction is acetyl-CoA. NAG is then converted in several enzymatic steps to N-acetyl-ornithine. The acetyl group is removed in the form of acetate by the enzyme acetylornithine deacetylase, encoded by the argE gene. Ornithine is then combined with carbamoyl phosphate to form citrulline, which is converted in two steps to L-arginine.
